Pathway: Two-component system - Candidatus Moranella endobia PCIT
KEGG pathway men02020
Organism: Candidatus Moranella endobia PCIT (Prokaryotes > Bacteria > Enterobacteria > Moranella)
Genes are placed on KEGG's reference pathway by orthology. The organism may not use every step.
Only part of this genome's gene assignments is listed here.
Class: Environmental Information Processing > Signal transduction

Genes
  ybgT (MEPCIT_209): cyd operon protein YbgT [K00424; EC 7.1.1.7]
  cydA (MEPCIT_211): putative cytochrome d ubiquinol oxidase subunit I [K00425; EC 7.1.1.7]
  cydB (MEPCIT_210): cytochrome d ubiquinol oxidase subunit II [K00426; EC 7.1.1.7]
  csrA (MEPCIT_175): carbon storage regulator [K03563]
  MEPCIT_278: putative DNA-binding transcriptional regulator [K07662]
  MEPCIT_099: putative outer membrane protein [K09475]
